Carotenoid biosynthesis - Chlorobaculum parvum
KEGG pathway cpc00906
Organism: Chlorobaculum parvum (Prokaryotes > Bacteria > Chlorobiota > Chlorobaculum)
The steps and any description are KEGG's general ones. This genome's genes are matched to them by orthology.
Class: Metabolism > Metabolism of terpenoids and polyketides

[Lycopene biosynthesis, geranylgeranyl-PP => lycopene (module M00097, partly present)]
Step 1: Geranylgeranyl diphosphate => Prephytoene diphosphate. 2 Geranylgeranyl diphosphate <=> Diphosphate + Prephytoene diphosphate (R02065, EC 2.5.1.32). Catalysed by 15-cis-phytoene synthase: Cpar_0777.
Step 2: Prephytoene diphosphate => 15-cis-Phytoene. Prephytoene diphosphate <=> Diphosphate + 15-cis-Phytoene (R04218, EC 2.5.1.32). Catalysed by 15-cis-phytoene synthase: Cpar_0777.
Step 3: 15-cis-Phytoene => 15,9'-dicis-Phytofluene. 15-cis-Phytoene + Plastoquinone <=> 15,9'-dicis-Phytofluene + Plastoquinol (R09653, EC 1.3.5.5). Catalysed by 15-cis-phytoene desaturase: Cpar_0836.
Step 4: 15,9'-dicis-Phytofluene => 9,15,9'-tricis-zeta-Carotene. 15,9'-dicis-Phytofluene + Plastoquinone <=> 9,15,9'-tricis-zeta-Carotene + Plastoquinol (R09654, EC 1.3.5.5). Catalysed by 15-cis-phytoene desaturase: Cpar_0836.
Step 5: 9,15,9'-tricis-zeta-Carotene => 9,9'-dicis-zeta-Carotene. Reaction R09655. No gene is listed for this step.
Step 6: 9,9'-dicis-zeta-Carotene => 7,9,9'-tricis-Neurosporene. 9,9'-dicis-zeta-Carotene + Quinone <=> 7,9,9'-tricis-Neurosporene + Hydroquinone (R09656, EC 1.3.5.6). Catalysed by zeta-carotene desaturase: Cpar_0751.
Step 7: 7,9,9'-tricis-Neurosporene => 7,9,7',9'-tetracis-Lycopene. 7,9,9'-tricis-Neurosporene + Quinone <=> 7,9,7',9'-tetracis-Lycopene + Hydroquinone (R09658, EC 1.3.5.6). Catalysed by zeta-carotene desaturase: Cpar_0751.
Step 8: 7,9,7',9'-tetracis-Lycopene <=> Lycopene (R07512, EC 5.2.1.13). Catalysed by prolycopene isomerase: Cpar_0650.
Step 9: From the product of step 2: 15-cis-Phytoene => all-trans-Phytofluene. Reaction R09692. No gene is listed for this step.
Step 10: all-trans-Phytofluene => all-trans-zeta-Carotene. all-trans-Phytofluene + Acceptor <=> all-trans-zeta-Carotene + Reduced acceptor (R04787, EC 1.3.5.5). Catalysed by 15-cis-phytoene desaturase: Cpar_0836.
Step 11: all-trans-zeta-Carotene => all-trans-Neurosporene. all-trans-zeta-Carotene + Reduced acceptor + Oxygen <=> all-trans-Neurosporene + 2 H2O + Acceptor (R04798, EC 1.3.5.6). Catalysed by zeta-carotene desaturase: Cpar_0751.
Step 12: all-trans-Neurosporene => Lycopene. all-trans-Neurosporene + Reduced acceptor + Oxygen <=> Lycopene + Acceptor + 2 H2O (R04800, EC 1.3.5.6). Catalysed by zeta-carotene desaturase: Cpar_0751.

[Zeaxanthin biosynthesis, lycopene => beta-carotene => zeaxanthin (module M01045, partly present)]
Step 1: Lycopene <=> gamma-Carotene (R05341, EC 5.5.1.19). Catalysed by lycopene cyclase CruA: Cpar_0452.
Step 2: gamma-Carotene <=> beta-Carotene (R03824, EC 5.5.1.19). Catalysed by lycopene cyclase CruA: Cpar_0452.
Step 3: beta-Carotene => beta-Cryptoxanthin. Reaction R07558. No gene is listed for this step.
Step 4: beta-Cryptoxanthin => Zeaxanthin. Reaction R07559. No gene is listed for this step.

[Further reactions]
* Lycopene => 1-Hydroxy-1,2-dihydrolycopene. Lycopene + H2O <=> 1-Hydroxy-1,2-dihydrolycopene (R07519, EC 4.2.1.131). Catalysed by carotenoid 1,2-hydratase: Cpar_1736.
* Anhydrorhodovibrin => Rhodovibrin. Anhydrorhodovibrin + H2O <=> Rhodovibrin (R07522, EC 4.2.1.131). Catalysed by carotenoid 1,2-hydratase: Cpar_1736.
* gamma-Carotene => 1'-Hydroxy-gamma-carotene. gamma-Carotene + H2O <=> 1'-Hydroxy-gamma-carotene (R07516, EC 4.2.1.131). Catalysed by carotenoid 1,2-hydratase: Cpar_1736.
* Prephytoene diphosphate => 15-cis-Phytoene. Prephytoene diphosphate <=> all-trans-Phytoene + Diphosphate (R07270, EC 2.5.1.32). Catalysed by 15-cis-phytoene synthase: Cpar_0777.
* 15-cis-Phytoene => all-trans-Phytofluene. all-trans-Phytoene + Acceptor <=> all-trans-Phytofluene + Reduced acceptor (R04786, EC 1.3.5.5). Catalysed by 15-cis-phytoene desaturase: Cpar_0836.
* all-trans-Neurosporene => Chloroxanthin. all-trans-Neurosporene + H2O <=> Chloroxanthin (R07532, EC 4.2.1.131). Catalysed by carotenoid 1,2-hydratase: Cpar_1736.
* Spheroidene => Hydroxyspheroidene. Spheroidene + H2O <=> Hydroxyspheroidene (R07536, EC 4.2.1.131). Catalysed by carotenoid 1,2-hydratase: Cpar_1736.
* Spheroidenone => Hydroxyspheroidenone. Spheroidenone + H2O <=> Hydroxyspheroidenone (R07539, EC 4.2.1.131). Catalysed by carotenoid 1,2-hydratase: Cpar_1736.
* 3,4-Dihydroanhydrorhodovibrin => 3',4'-Dihydrorhodovibrin. 3,4-Dihydroanhydrorhodovibrin + H2O <=> 3',4'-Dihydrorhodovibrin (R07528, EC 4.2.1.131). Catalysed by carotenoid 1,2-hydratase: Cpar_1736.
* gamma-Carotene => Chlorobactene. gamma-Carotene + 2 Acceptor <=> Chlorobactene + 2 Reduced acceptor (R07541, EC 1.3.99.39). Catalysed by carotenoid phi-ring synthase / carotenoid chi-ring synthase: Cpar_1713.
* Chlorobactene => Hydroxychlorobactene. Chlorobactene + H2O <=> Hydroxychlorobactene (R07543, EC 4.2.1.131). Catalysed by carotenoid 1,2-hydratase: Cpar_1736.
* Hydroxychlorobactene <=> Hydroxychlorobactene glucoside (R07544). Catalysed by chlorobactene glucosyltransferase: Cpar_0248.
* Hydroxychlorobactene glucoside <=> Hydroxychlorobactene glucoside ester (R07545). Catalysed by chlorobactene lauroyltransferase: Cpar_1245.
* 1'-Hydroxy-gamma-carotene <=> 1'-Hydroxy-gamma-carotene glucoside (R07546). Catalysed by chlorobactene glucosyltransferase: Cpar_0248.
* 1'-Hydroxy-gamma-carotene glucoside <=> 1'-Hydroxy-gamma-carotene glucoside ester (R07547). Catalysed by chlorobactene lauroyltransferase: Cpar_1245.
* beta-Carotene => beta-Isorenieratene. beta-Carotene + 2 Acceptor <=> beta-Isorenieratene + 2 Reduced acceptor (R07857, EC 1.3.99.39). Catalysed by carotenoid phi-ring synthase / carotenoid chi-ring synthase: Cpar_1713.
* beta-Isorenieratene => Isorenieratene. beta-Isorenieratene + 2 Acceptor <=> Isorenieratene + 2 Reduced acceptor (R07858, EC 1.3.99.39). Catalysed by carotenoid phi-ring synthase / carotenoid chi-ring synthase: Cpar_1713.
